Organism: Solimonas aquatica. Proteins placed by automatic annotation (unreviewed entries).

Sub-pathway: iminoaspartate from L-aspartate (oxidase route)
Step 1 of 1: L-aspartate oxidase (EC 1.4.3.16). Genes: SAMN04488038_108108 (A0A1H9HBR8)
  L-aspartate + O2 = iminosuccinate + H2O2 [RHEA:25876]

Sub-pathway: quinolinate from iminoaspartate
Step 1 of 1: quinolinate synthase (EC 2.5.1.72). Genes: nadA (SAMN04488038_1041, A0A1H9DG25)
  iminosuccinate + dihydroxyacetone phosphate = quinolinate + phosphate + 2 H2O + H(+) [RHEA:25888]

Sub-pathway: nicotinate D-ribonucleotide from quinolinate
Step 1 of 1: nicotinate-nucleotide diphosphorylase (carboxylating) (EC 2.4.2.19). Genes: SAMN04488038_10410 (A0A1H9DER2)
  nicotinate beta-D-ribonucleotide + CO2 + diphosphate = quinolinate + 5-phospho-alpha-D-ribose 1-diphosphate + 2 H(+) [RHEA:12733]

Sub-pathway: deamido-NAD(+) from nicotinate D-ribonucleotide
Step 1 of 1: nicotinate-nucleotide adenylyltransferase (EC 2.7.7.18). Genes: nadD (SAMN04488038_103180, A0A1H9CTZ9)
  nicotinate beta-D-ribonucleotide + ATP + H(+) = deamido-NAD(+) + diphosphate [RHEA:22860]

Sub-pathway: NAD(+) from deamido-NAD(+) (L-Gln route)
Step 1 of 1: NAD(+) synthase (glutamine-hydrolyzing) (EC 6.3.5.1). Genes: nadE (SAMN04488038_103217, A0A1H9CXF2)
  deamido-NAD(+) + L-glutamine + ATP + H2O = L-glutamate + AMP + diphosphate + NAD(+) + H(+) [RHEA:24384]

Pathway: NAD(+) biosynthesis (cofactor biosynthesis) in Solimonas aquatica.
